One subsystem of EMBL GEMs Bacillus cecembensis DSM 21993, a genome-scale metabolic model of Bacillus cecembensis DSM 21993: 4 reactions and 3 genes.
The model file names no subsystems; reactions are grouped by the subsystem or pathway that their identifiers have in BiGG, VMH, KEGG or MetaCyc, so a group may be only a fragment of its pathway.

1. DCMP deaminase, EC 3.5.4.12
   DCMP + H+ + H2O <=> DUMP + Ammonium  (cytosol)
   Genes: WP_057988268.1

2. Pyrimidine-nucleoside phosphorylase (cytosine), EC 2.4.2.2
   Cytosine + Alpha-D-Ribose 1-phosphate => Cytidine + Phosphate  (cytosol)
   Genes: WP_057982142.1

3. ITP:cytidine 5'-phosphotransferase, EC 2.7.1.48
   Cytidine + ITP => CMP + H+ + IDP  (cytosol)
   Genes: WP_057988234.1

4. Uridine kinase (ITP:Uridine), EC 2.7.1.48
   ITP + Uridine => H+ + IDP + UMP  (cytosol)
   Genes: WP_057988234.1

Subsystem: Pyrimidine metabolism